A KEGG organism pathway
Organism: Papilio xuthus (Asian swallowtail) (Eukaryotes > Animals > Insects > Lepidoptera)
Projected from a reference pathway through KEGG orthologs, so not all of it need apply to this organism.

[Reactions]
* (Glc)3 (GlcNAc)2 (Man)9 (PP-Dol)1 + Protein asparagine => Dolichyl diphosphate + (Glc)3 (GlcNAc)2 (Man)9 (Asn)1. Protein asparagine + G00008 <=> Dolichyl diphosphate + G00009 (R05976, EC 2.4.99.18). Catalysed by dolichyl-diphosphooligosaccharide---protein glycosyltransferase: Stt3A (106114703), Stt3B (106120261); dolichyl-diphosphooligosaccharide---protein glycosyltransferase subunit 1 (ribophorin I): 106123924; dolichyl-diphosphooligosaccharide---protein glycosyltransferase subunit 2 (ribophorin II): OstDelta (106124474); dolichyl-diphosphooligosaccharide---protein glycosyltransferase subunit DDOST/WBP1: Ost48 (106128399); dolichyl-diphosphooligosaccharide---protein glycosyltransferase subunit MAGT1/TUSC3: Ostgamma (106113444); oligosaccharyltransferase complex subunit OSTC: 106127498; transmembrane protein 258: kud (106117243); dolichyl-diphosphooligosaccharide--protein glycosyltransferase subunit KCP2: 106124862.
* (GlcNAc)2 (Man)9 (Asn)1 => (GlcNAc)2 (Man)8 (Asn)1. H2O + G00011 <=> D-Mannose + G10694 (R06722, EC 3.2.1.209). Catalysed by endoplasmic reticulum Man9GlcNAc2 1,2-alpha-mannosidase: alpha-Man-Ib (106126459).
* (GlcNAc)2 (Man)8 (Asn)1 => (GlcNAc)2 (Man)5 (Asn)1. G10694 + 3 H2O <=> G00012 + 3 D-Mannose (R12479, EC 3.2.1.113). Catalysed by mannosyl-oligosaccharide alpha-1,2-mannosidase: 106115883.
* (GlcNAc)2 (Man)5 (Asn)1 => (GlcNAc)3 (Man)5 (Asn)1. UDP-N-acetyl-D-glucosamine + G00012 <=> UDP + G00013 (R05983, EC 2.4.1.101). Catalysed by alpha-1,3-mannosyl-glycoprotein beta-1,2-N-acetylglucosaminyltransferase: gly (106124321).
* (GlcNAc)3 (Man)5 (Asn)1 => (GlcNAc)3 (Man)3 (Asn)1. G00013 + 2 H2O <=> G00014 + 2 alpha-D-Mannose (R05984, EC 3.2.1.114). Catalysed by alpha-mannosidase II: alpha-Man-IIa (106120187).
* (GlcNAc)3 (Man)3 (Asn)1 => (GlcNAc)4 (Man)3 (Asn)1. UDP-N-acetyl-D-glucosamine + G00014 <=> UDP + G00015 (R05985, EC 2.4.1.143). Catalysed by alpha-1,6-mannosyl-glycoprotein beta-1,2-N-acetylglucosaminyltransferase: Mgat2 (106114661).
* (GlcNAc)4 (Man)3 (Asn)1 => Core fucose. GDP-L-fucose + G00015 <=> GDP + Core fucose (R05988, EC 2.4.1.68). Catalysed by glycoprotein 6-alpha-L-fucosyltransferase: FucT6 (106113832).
* (GlcNAc)4 (Man)3 (Xyl)1 (Asn)1 => (GlcNAc)4 (LFuc)1 (Man)3 (Xyl)1 (Asn)1. GDP-L-fucose + G00179 <=> GDP + G13056 (R09318, EC 2.4.1.214). Catalysed by glycoprotein 3-alpha-L-fucosyltransferase: FucTA (106116844).
* (GlcNAc)3 (Man)3 (Asn)1 => (GlcNAc)3 (LFuc)1 (Man)3 (Asn)1. GDP-L-fucose + G00014 <=> GDP + G10770 (R09319, EC 2.4.1.68). Catalysed by glycoprotein 6-alpha-L-fucosyltransferase: FucT6.
* (Gal)1 (GlcNAc)3 (LFuc)1 (Man)3 (Asn)1 => (Gal)1 (GlcNAc)2 (LFuc)1 (Man)3 (Asn)1. G13057 + H2O <=> N-Acetyl-D-glucosamine + G13058 (R09323, EC 3.2.1.52). Catalysed by hexosaminidase: 106116230, 106121513.
* (Gal)1 (GlcNAc)2 (LFuc)1 (Man)3 (Asn)1 => (Gal)1 (GlcNAc)2 (LFuc)2 (Man)3 (Asn)1. GDP-L-fucose + G13058 <=> GDP + G13059 (R09324, EC 2.4.1.-). Catalysed by alpha-1,3-fucosyltransferase: 106119208, 106119362, 106120578, 106120579, 106120630, 106120665, 106120679, 106120686, 106126421.
* (GlcNAc)3 (LFuc)1 (Man)3 (Asn)1 => (GlcNAc)3 (LFuc)2 (Man)3. GDP-L-fucose + G10770 <=> GDP + G05477 (R11318, EC 2.4.1.214). Catalysed by glycoprotein 3-alpha-L-fucosyltransferase: FucTA.
* (GlcNAc)3 (LFuc)2 (Man)3 => (GlcNAc)2 (LFuc)2 (Man)3 (Asn)1. G05477 + H2O <=> G10920 + N-Acetyl-D-glucosamine (R11317, EC 3.2.1.52). Catalysed by beta-hexosaminidase Fdl: 106114104, FDL (106114392), 106125711.
* UDP-N-acetyl-D-glucosamine + N-Acetyl-D-glucosaminyldiphosphodolichol <=> UDP + N,N'-Chitobiosyldiphosphodolichol (R05970, EC 2.4.1.141). Catalysed by beta-1,4-N-acetylglucosaminyltransferase: Alg14 (106119117).
* GDP-D-mannose + N,N'-Chitobiosyldiphosphodolichol <=> GDP + G00003 (R05972, EC 2.4.1.142). Catalysed by beta-1,4-mannosyltransferase: Alg1 (106121431).
* GDP-D-mannose + G00003 <=> GDP + G00004 (R05973, EC 2.4.1.132). Catalysed by alpha-1,3/alpha-1,6-mannosyltransferase: Alg2 (106116765).
* UDP-N-acetyl-D-glucosamine + G00015 <=> UDP + G00020 (R05987, EC 2.4.1.145). Catalysed by alpha-1,3-mannosylglycoprotein beta-1,4-N-acetylglucosaminyltransferase A/B: 106126139.
* G00005 + GDP-D-mannose <=> G10526 + GDP (R06127, EC 2.4.1.131). Catalysed by alpha-1,2-mannosyltransferase: Alg11 (106120748).
* G10526 + GDP-D-mannose <=> G00006 + GDP (R06128, EC 2.4.1.131). Catalysed by alpha-1,2-mannosyltransferase: Alg11.
* GDP-D-mannose + G00004 <=> GDP + G00005 (R06238, EC 2.4.1.257). Catalysed by alpha-1,3/alpha-1,6-mannosyltransferase: Alg2.
* Dolichyl phosphate D-mannose + G00006 <=> Dolichyl phosphate + G10595 (R06258, EC 2.4.1.258). Catalysed by alpha-1,3-mannosyltransferase: Alg3 (106116985).
* Dolichyl phosphate D-mannose + G10596 <=> Dolichyl phosphate + G10597 (R06260, EC 2.4.1.260). Catalysed by alpha-1,6-mannosyltransferase: Alg12 (106120331).
* Dolichyl phosphate D-mannose + G10597 <=> Dolichyl phosphate + G00007 (R06261, EC 2.4.1.261). Catalysed by alpha-1,2-mannosyltransferase: Alg9 (106114583).

[Interactions and regulation (reference wiring, genes placed by orthology)]
* alpha-Man-Ib is linked to 106115883 [MAN1A_C] (relation type not given).
* 106115883 [MAN1A_C] is linked to gly (relation type not given).
* gly is linked to alpha-Man-IIa (relation type not given).
* alpha-Man-IIa is linked to Mgat2 (relation type not given).
* FucTA is linked to Hexo2 group (Hexo2, Hexo1, 106114364 [HEXA_B], 106114365 [HEXA_B]) (relation type not given).

[Other genes on the map]
* 106114364: beta-hexosaminidase subunit beta-like [K12373; EC 3.2.1.52]
* 106114365: beta-hexosaminidase subunit beta-like [K12373; EC 3.2.1.52]
* Hexo2 (106121453): chitooligosaccharidolytic beta-N-acetylglucosaminidase [K12373; EC 3.2.1.52]
* Hexo1 (106126169): chitooligosaccharidolytic beta-N-acetylglucosaminidase [K12373; EC 3.2.1.52]

The pathway described above: Various types of N-glycan biosynthesis - Papilio xuthus (Asian swallowtail)
KEGG pathway pxu00513
Class: Metabolism > Glycan biosynthesis and metabolism
